Organism: Hymenobacter oligotrophus. Proteins placed by automatic annotation (unreviewed entries).

Sub-pathway: D-glycero-alpha-D-manno-heptose 7-phosphate and D-glycero-beta-D-manno-heptose 7-phosphate from sedoheptulose 7-phosphate
Step 1 of 1: D-sedoheptulose-7-phosphate isomerase (EC 5.3.1.28). Genes: gmhA (D3Y59_15670, A0A3B7R2W9)
  2 D-sedoheptulose 7-phosphate = D-glycero-alpha-D-manno-heptose 7-phosphate + D-glycero-beta-D-manno-heptose 7-phosphate [RHEA:27489]

Pathway: D-glycero-D-manno-heptose 7-phosphate biosynthesis (carbohydrate biosynthesis) in Hymenobacter oligotrophus.
